A KEGG organism pathway
Organism: Tenebrio molitor (yellow mealworm) (Eukaryotes > Animals > Insects > Coleoptera)
Genes are placed on KEGG's reference pathway by orthology. The organism may not use every step.
Only part of this genome's gene assignments is listed here.

Reaction sequence 1:
Step 1: Tetrahydrofolate <=> 5,10-Methylenetetrahydrofolate. 5,10-Methylenetetrahydrofolate + Glycine + H2O <=> Tetrahydrofolate + L-Serine (R00945, EC 2.1.2.1). Catalysed by glycine hydroxymethyltransferase: Shmt (138138946).
Step 2: 5,10-Methylenetetrahydrofolate <=> 5,10-Methenyltetrahydrofolate. 5,10-Methylenetetrahydrofolate + NADP+ <=> 5,10-Methenyltetrahydrofolate + NADPH (R01220, EC 1.5.1.5). Catalysed by methylenetetrahydrofolate dehydrogenase (NADP+) / methenyltetrahydrofolate cyclohydrolase / formyltetrahydrofolate synthetase: pug (138123365), 138123367. Alternatively: 5,10-Methylenetetrahydrofolate + NAD+ <=> 5,10-Methenyltetrahydrofolate + NADH (R01218, EC 1.5.1.15). Catalysed by methylenetetrahydrofolate dehydrogenase(NAD+) / 5,10-methenyltetrahydrofolate cyclohydrolase: Nmdmc (138137714).
Step 3: 5,10-Methenyltetrahydrofolate <=> 10-Formyltetrahydrofolate. 5,10-Methenyltetrahydrofolate + H2O <=> 10-Formyltetrahydrofolate + H+ (R01655, EC 3.5.4.9). Catalysed by methylenetetrahydrofolate dehydrogenase (NADP+) / methenyltetrahydrofolate cyclohydrolase / formyltetrahydrofolate synthetase: pug, 138123367; methylenetetrahydrofolate dehydrogenase(NAD+) / 5,10-methenyltetrahydrofolate cyclohydrolase: Nmdmc.
Step 4: 10-Formyltetrahydrofolate <=> Tetrahydrofolate. Tetrahydrofolate + Formate + ATP <=> ADP + Orthophosphate + 10-Formyltetrahydrofolate (R00943, EC 6.3.4.3). Catalysed by methylenetetrahydrofolate dehydrogenase (NADP+) / methenyltetrahydrofolate cyclohydrolase / formyltetrahydrofolate synthetase: pug, 138123367.

Reaction sequence 2:
Step 1: L-Methionine => S-Adenosyl-L-methionine. Orthophosphate + Diphosphate + S-Adenosyl-L-methionine <=> ATP + L-Methionine + H2O (R00177, EC 2.5.1.6). Catalysed by S-adenosylmethionine synthetase: Sam-S (138136390).
Step 2: S-Adenosyl-L-methionine => S-Adenosyl-L-homocysteine. S-Adenosyl-L-methionine + DNA cytosine <=> S-Adenosyl-L-homocysteine + 5-Methylcytosine in DNA (R04858, EC 2.1.1.37). Catalysed by DNA (cytosine-5)-methyltransferase 1: 138135324, 138136705.
Step 3: S-Adenosyl-L-homocysteine => L-Homocysteine. S-Adenosyl-L-homocysteine + H2O <=> Adenosine + L-Homocysteine (R00192, EC 3.13.2.1). Catalysed by adenosylhomocysteinase: Ahcy (138131637), 138140469.
Step 4: L-Serine + L-Homocysteine => L-Cystathionine. L-Serine + L-Homocysteine <=> L-Cystathionine + H2O (R01290, EC 4.2.1.22). Catalysed by cystathionine beta-synthase: Cbs (138122601).

Further reactions:
Betaine aldehyde => Betaine. Betaine aldehyde + NAD+ + H2O <=> Betaine + NADH + 2 H+ (R02565, EC 1.2.1.8). Catalysed by aldehyde dehydrogenase family 7 member A1: Aldh7A1 (138136647).
Betaine aldehyde => Betaine. Betaine aldehyde + NADP+ + H2O <=> Betaine + NADPH + 2 H+ (R02566, EC 1.2.1.8). Catalysed by aldehyde dehydrogenase family 7 member A1: Aldh7A1.
Tetrahydrofolate <=> 5,10-Methylenetetrahydrofolate. [Protein]-S8-aminomethyldihydrolipoyllysine + Tetrahydrofolate <=> Dihydrolipoylprotein + 5,10-Methylenetetrahydrofolate + Ammonia (R04125, EC 2.1.2.10). Catalysed by glycine cleavage system T protein (aminomethyltransferase): 138129839.
5,10-Methylenetetrahydrofolate <=> Dihydrofolate. dUMP + 5,10-Methylenetetrahydrofolate <=> Dihydrofolate + dTMP (R02101, EC 2.1.1.45). Catalysed by thymidylate synthase: Ts (138134265).
Dihydrofolate <=> Tetrahydrofolate. Tetrahydrofolate + NAD+ <=> Dihydrofolate + NADH + H+ (R00936, EC 1.5.1.3). Catalysed by dihydrofolate reductase: Dhfr (138123944).
Dihydrofolate <=> Tetrahydrofolate. Tetrahydrofolate + NADP+ <=> Dihydrofolate + NADPH + H+ (R00939, EC 1.5.1.3). Catalysed by dihydrofolate reductase: Dhfr.
5,10-Methylenetetrahydrofolate <=> Tetrahydrofolate. 5,10-Methylenetetrahydrofolate + dUMP + NADPH + H+ <=> Tetrahydrofolate + dTMP + NADP+ (R06613, EC 2.1.1.148). Catalysed by thymidylate synthase (FAD): 138140859.
5,10-Methenyltetrahydrofolate => Folinic acid. Folinic acid <=> 5,10-Methenyltetrahydrofolate + H2O (R02300, EC 2.1.2.10). Catalysed by glycine cleavage system T protein (aminomethyltransferase): 138129839.
Folinic acid => 5,10-Methenyltetrahydrofolate. ATP + Folinic acid + H+ <=> ADP + Orthophosphate + 5,10-Methenyltetrahydrofolate (R02301, EC 6.3.3.2). Catalysed by 5-formyltetrahydrofolate cyclo-ligase: Mthfs (138123407).
5,10-Methenyltetrahydrofolate => Tetrahydrofolate. 5'-Phosphoribosylglycinamide + 5,10-Methenyltetrahydrofolate + H2O <=> 5'-Phosphoribosyl-N-formylglycinamide + Tetrahydrofolate (R04326, EC 2.1.2.2). Catalysed by phosphoribosylamine--glycine ligase / phosphoribosylglycinamide formyltransferase / phosphoribosylformylglycinamidine cyclo-ligase: Gart (138138452).
10-Formyltetrahydrofolate => Tetrahydrofolate. 10-Formyltetrahydrofolate + NADP+ + H2O <=> Tetrahydrofolate + CO2 + NADPH + H+ (R00941, EC 1.5.1.6). Catalysed by formyltetrahydrofolate dehydrogenase: 138129343.
10-Formyltetrahydrofolate <=> Tetrahydrofolate. 10-Formyltetrahydrofolate + 5'-Phosphoribosylglycinamide <=> Tetrahydrofolate + 5'-Phosphoribosyl-N-formylglycinamide (R04325, EC 2.1.2.2). Catalysed by phosphoribosylamine--glycine ligase / phosphoribosylglycinamide formyltransferase / phosphoribosylformylglycinamidine cyclo-ligase: Gart.
10-Formyltetrahydrofolate <=> Tetrahydrofolate. 10-Formyltetrahydrofolate + 1-(5'-Phosphoribosyl)-5-amino-4-imidazolecarboxamide <=> Tetrahydrofolate + 1-(5'-Phosphoribosyl)-5-formamido-4-imidazolecarboxamide (R04560, EC 2.1.2.3). Catalysed by phosphoribosylaminoimidazolecarboxamide formyltransferase / IMP cyclohydrolase: 138135753.
Glycine + S-Adenosyl-L-methionine => Sarcosine + S-Adenosyl-L-homocysteine. S-Adenosyl-L-methionine + Glycine <=> S-Adenosyl-L-homocysteine + Sarcosine (R00367, EC 2.1.1.20). Catalysed by glycine N-methyltransferase: 138131394, Gnmt (138132600).
Folate => Tetrahydrofolate. Tetrahydrofolate + 2 NAD+ <=> Folate + 2 NADH + 2 H+ (R00937, EC 1.5.1.3). Catalysed by dihydrofolate reductase: Dhfr.
Folate => Tetrahydrofolate. Tetrahydrofolate + 2 NADP+ <=> Folate + 2 NADPH + 2 H+ (R00940, EC 1.5.1.3). Catalysed by dihydrofolate reductase: Dhfr.
Folate <=> Dihydrofolate. Dihydrofolate + NAD+ <=> Folate + NADH + H+ (R02235, EC 1.5.1.3). Catalysed by dihydrofolate reductase: Dhfr.
Folate <=> Dihydrofolate. Dihydrofolate + NADP+ <=> Folate + NADPH + H+ (R02236, EC 1.5.1.3). Catalysed by dihydrofolate reductase: Dhfr.

Other genes on the map:
138127062: glycine cleavage system P protein (glycine dehydrogenase) [K00281; EC 1.4.4.2]
138125443: dihydrolipoyl dehydrogenase [K00382; EC 1.8.1.4]
ppl (138123325): glycine cleavage system H protein [K02437]

This pathway is One carbon pool by folate - Tenebrio molitor (yellow mealworm).
KEGG pathway tmol00670
Class: Metabolism > Metabolism of cofactors and vitamins

Modules complete in this genome:
Methionine degradation (M00035)
C1-unit interconversion, eukaryotes (M00141)
Glycine cleavage system (M00621)
